Coenzyme F0 biosynthesis in Nakamurella antarctica

Class: Cofactor biosynthesis. Proteins placed by automatic annotation (unreviewed entries).

Member: 5-amino-6-(D-ribitylamino)uracil--L-tyrosine 4-hydroxyphenyl transferase (EC 2.5.1.147); 7,8-didemethyl-8-hydroxy-5-deazariboflavin synthase (EC 4.3.1.32). Genes: EH165_03525 (A0A3G8ZJ36)
  5-amino-6-(D-ribitylamino)uracil + L-tyrosine + S-adenosyl-L-methionine = 5-amino-5-(4-hydroxybenzyl)-6-(D-ribitylimino)-5,6-dihydrouracil + 2-iminoacetate + 5'-deoxyadenosine + L-methionine + H(+) [RHEA:55200]
  5-amino-5-(4-hydroxybenzyl)-6-(D-ribitylimino)-5,6-dihydrouracil + S-adenosyl-L-methionine = 7,8-didemethyl-8-hydroxy-5-deazariboflavin + 5'-deoxyadenosine + L-methionine + NH4(+) + H(+) [RHEA:55204]
